Glycosaminoglycan biosynthesis - chondroitin sulfate / dermatan sulfate - Bos taurus (cow)
KEGG pathway bta00532
Organism: Bos taurus (cow) (Eukaryotes > Animals > Mammals > Artiodactyla)
The steps and any description are KEGG's general ones. This genome's genes are matched to them by orthology.
Class: Metabolism > Glycan biosynthesis and metabolism

Glycosaminoglycans (GAGs) are linear polysaccharide chains consisting of repeating disaccharide units and form proteglycans by covalently attaching to their core proteins. Chondroitin sulfate (CS) is a glycosaminoglycan with the disaccharide unit of beta-D-galactosamine (GalNAc) and beta-D-glucuronic acid (GlcA), and often modified with ester-linked sulfate at certain positions. Dermatan sulfate (DS) is a modified form of CS, in which a portion of D-glucuronate residues is epimerized to L-iduronates (IdoA). CS and DS are linked to serine residues in core proteins via a linkage tetrasaccharide formed by the transfer of xylose and three more residues. The assembly process of CS is initiated by transferring GalNAc residue to the linkage tetrasaccharide. The polymerization is catalyzed by bifunctional enzymes (chondroitin synthases) possessing both beta 1,3 glucuronosyltransferase and beta 1,4 N-acetylgalactosaminyltransferase activities. Chondroitin polymerization also requires the action of the chondroitin polymerizing factor. There are various O-sulfation patterns in CS and DS, where 4-O sulfation and 6-O sulfation of GalNAc and 2-O-sulfation of the uronic acids (GlcA / IdoA) are mainly found.

## Glycosaminoglycan biosynthesis, linkage tetrasaccharide (module M00057, complete in this genome)
(1) [Protein]-L-serine => (Xyl)1 (Ser)1. UDP-D-xylose + [Protein]-L-serine <=> UDP + G00154 (R05925, EC 2.4.2.26). Catalysed by protein xylosyltransferase: XYLT2 (493989), XYLT1 (541295).
(2) (Xyl)1 (Ser)1 => (Gal)1 (Xyl)1 (Ser)1. UDP-D-galactose + G00154 <=> UDP + G00155 (R05926, EC 2.4.1.133). Catalysed by xylosylprotein 4-beta-galactosyltransferase: B4GALT7 (507559).
(3) (Gal)1 (Xyl)1 (Ser)1 => (Gal)2 (Xyl)1 (Ser)1. UDP-D-galactose + G00155 <=> UDP + G00156 (R05927, EC 2.4.1.134). Catalysed by galactosylxylosylprotein 3-beta-galactosyltransferase: B3GALT6 (522406).
(4) (Gal)2 (Xyl)1 (Ser)1 => (Gal)2 (GlcA)1 (Xyl)1 (Ser)1. UDP-D-glucuronate + G00156 <=> UDP + G00157 (R05928, EC 2.4.1.135). Catalysed by galactosylgalactosylxylosylprotein 3-beta-glucuronosyltransferase 3: B3GAT3 (404162).

## Glycosaminoglycan biosynthesis, chondroitin sulfate backbone (module M00058, complete in this genome)
(1) (Gal)2 (GlcA)1 (Xyl)1 (Ser)1 => (Gal)2 (GalNAc)1 (GlcA)1 (Xyl)1 (Ser)1. UDP-N-acetyl-D-galactosamine + G00157 <=> UDP + G00158 (R05929, EC 2.4.1.174). Catalysed by chondroitin sulfate N-acetylgalactosaminyltransferase 1/2: CSGALNACT2 (509328), CSGALNACT1 (528057).
(2) (Gal)2 (GalNAc)1 (GlcA)1 (Xyl)1 (Ser)1 => (Gal)2 (GalNAc)1 (GlcA)2 (Xyl)1 (Ser)1. UDP-D-glucuronate + G00158 <=> UDP + G00159 (R05931, EC 2.4.1.226). Catalysed by chondroitin polymerizing factor: CHPF (540002); chondroitin polymerizing factor 2: CHPF2 (100616099); chondroitin sulfate synthase: CHSY1 (281690), CHSY3 (528149).
(3) (Gal)2 (GalNAc)1 (GlcA)2 (Xyl)1 (Ser)1 => (Gal)2 (GalNAc)2 (GlcA)2 (Xyl)1 (Ser)1. UDP-N-acetyl-D-galactosamine + G00159 <=> UDP + G00160 (R05932, EC 2.4.1.175). Catalysed by chondroitin polymerizing factor: CHPF; chondroitin sulfate synthase: CHSY1, CHSY3.

## Further reactions
  Chondroitin <=> Dermatan (R04104, EC 5.1.3.19). Catalysed by chondroitin-glucuronate 5-epimerase: DSE (514028), DSEL (538958).

## Other genes on the map
  CHST3 (506758): carbohydrate sulfotransferase 3 [K01020; EC 2.8.2.17]
  CHST14 (511245): carbohydrate sulfotransferase 14 [K08105; EC 2.8.2.35]
  CHST12 (513030): carbohydrate sulfotransferase 12 [K04742; EC 2.8.2.5]
  CHST13 (523460): carbohydrate sulfotransferase 13 precursor [K07779; EC 2.8.2.5]
  CHST11 (528860): carbohydrate sulfotransferase 11 [K01017; EC 2.8.2.5]
  CHST15 (534506): carbohydrate sulfotransferase 15 isoform X1 [K08106; EC 2.8.2.33]
  UST (535975): uronyl 2-sulfotransferase isoform 1 [K03193; EC 2.8.2.-]
  CHST7 (540357): carbohydrate sulfotransferase 7 [K04743; EC 2.8.2.17]

## Compounds on the reference map, across all species
3'-Phosphoadenylyl sulfate; Adenosine 3',5'-bisphosphate; Chondroitin; Dermatan; [Protein]-L-serine; (Xyl)1 (Ser)1; (Gal)1 (Xyl)1 (Ser)1; (Gal)2 (Xyl)1 (Ser)1; (Gal)2 (GlcA)1 (Xyl)1 (Ser)1; (Gal)2 (GalNAc)1 (GlcA)1 (Xyl)1 (Ser)1; (Gal)2 (GalNAc)1 (GlcA)2 (Xyl)1 (Ser)1; (Gal)2 (GalNAc)2 (GlcA)2 (Xyl)1 (Ser)1

## Modules complete in this genome
  Glycosaminoglycan biosynthesis, linkage tetrasaccharide (M00057)
  Glycosaminoglycan biosynthesis, chondroitin sulfate backbone (M00058)

## Related pathways
  Glycosaminoglycan degradation

## References
  Sugahara K and Kitagawa H. Recent advances in the study of the biosynthesis and functions of sulfated glycosaminoglycans. Curr Opin Struct Biol 10:518-27 (2000) doi:10.1016/S0959-440X(00)00125-1
  Li JP et al. Characterization of the D-glucuronyl C5-epimerase involved in the biosynthesis of heparin and heparan sulfate. J Biol Chem 276:20069-77 (2001) doi:10.1074/jbc.M011783200
  Gotting C et al. Molecular cloning and expression of human UDP-d-Xylose:proteoglycan core protein beta-d-xylosyltransferase and its first isoform XT-II. J Mol Biol 304:517-28 (2000) doi:10.1006/jmbi.2000.4261
  Almeida R et al. Cloning and expression of a proteoglycan UDP-galactose:beta-xylose beta1,4-galactosyltransferase I. A seventh member of the human beta4-galactosyltransferase gene family. J Biol Chem 274:26165-71 (1999) doi:10.1074/jbc.274.37.26165
  Bai X et al. Biosynthesis of the linkage region of glycosaminoglycans: cloning and activity of galactosyltransferase II, the sixth member of the beta 1,3-galactosyltransferase family (beta 3GalT6). J Biol Chem 276:48189-95 (2001) doi:10.1074/jbc.M107339200
  Kitagawa H et al. Molecular cloning and expression of glucuronyltransferase I involved in the biosynthesis of the glycosaminoglycan-protein linkage region of proteoglycans. J Biol Chem 273:6615-8 (1998) PMID:9506957
  Silbert JE and Sugumaran G. Biosynthesis of chondroitin/dermatan sulfate. IUBMB Life 54:177-86 (2002) doi:10.1080/15216540214923
  Izumikawa T et al. Involvement of chondroitin sulfate synthase-3 (chondroitin synthase-2) in chondroitin polymerization through its interaction with chondroitin synthase-1 or chondroitin-polymerizing factor. Biochem J 403:545-52 (2007) doi:10.1042/BJ20061876
  Kitagawa H et al. Molecular cloning of a chondroitin polymerizing factor that cooperates with chondroitin synthase for chondroitin polymerization. J Biol Chem 278:23666-71 (2003) doi:10.1074/jbc.M302493200
  Izumikawa T et al. Chondroitin 4-O-sulfotransferase-1 regulates the chain length of chondroitin sulfate in co-operation with chondroitin N-acetylgalactosaminyltransferase-2. Biochem J 434:321-31 (2011) doi:10.1042/BJ20101456
  Malmstrom A et al. Iduronic Acid in chondroitin/dermatan sulfate: biosynthesis and biological function. J Histochem Cytochem 60:916-25 (2012) doi:10.1369/0022155412459857
  Sugahara K and Mikami T. Chondroitin/dermatan sulfate in the central nervous system. Curr Opin Struct Biol 17:536-45 (2007) doi:10.1016/j.sbi.2007.08.015
  Kusche-Gullberg M and Kjellen L. Sulfotransferases in glycosaminoglycan biosynthesis. Curr Opin Struct Biol 13:605-11 (2003) doi:10.1016/j.sbi.2003.08.002
  Pacheco B et al. Dermatan 4-O-sulfotransferase 1 is pivotal in the formation of iduronic acid blocks in dermatan sulfate. Glycobiology 19:1197-203 (2009) doi:10.1093/glycob/cwp110
  Prabhakar V and Sasisekharan R. The biosynthesis and catabolism of galactosaminoglycans. Adv Pharmacol 53:69-115 (2006) doi:10.1016/S1054-3589(05)53005-9
  Mikami T et al. Specificities of three distinct human chondroitin/dermatan N-acetylgalactosamine 4-O-sulfotransferases demonstrated using partially desulfated dermatan sulfate as an acceptor: implication of differential roles in dermatan sulfate biosynthesis. J Biol Chem 278:36115-27 (2003) doi:10.1074/jbc.M306044200
